Dimethylallyl diphosphate biosynthesis in Streptomyces parvus

Class: Isoprenoid biosynthesis. Proteins placed by automatic annotation (unreviewed entries).

Sub-pathway: dimethylallyl diphosphate from (2E)-4-hydroxy-3-methylbutenyl diphosphate
Step 1 of 1: 4-hydroxy-3-methylbut-2-enyl diphosphate reductase (EC 1.17.7.4). Genes: ispH (FY004_38115, A0A5D4HRB2)
  isopentenyl diphosphate + 2 oxidized [2Fe-2S]-[ferredoxin] + H2O = (2E)-4-hydroxy-3-methylbut-2-enyl diphosphate + 2 reduced [2Fe-2S]-[ferredoxin] + 2 H(+) [RHEA:24488]
  dimethylallyl diphosphate + 2 oxidized [2Fe-2S]-[ferredoxin] + H2O = (2E)-4-hydroxy-3-methylbut-2-enyl diphosphate + 2 reduced [2Fe-2S]-[ferredoxin] + 2 H(+) [RHEA:24825]

Sub-pathway: dimethylallyl diphosphate from isopentenyl diphosphate
Step 1 of 1: isopentenyl-diphosphate Delta-isomerase (EC 5.3.3.2). Genes: idi (FY004_03720, A0A5D4JM23)
  isopentenyl diphosphate = dimethylallyl diphosphate [RHEA:23284]
